L-tryptophan degradation via kynurenine pathway in Phyllobacterium endophyticum

Class: Amino-acid degradation. Proteins placed by automatic annotation (unreviewed entries).

Sub-pathway: L-kynurenine from L-tryptophan
Step 1 of 2: tryptophan 2,3-dioxygenase (EC 1.13.11.11). Genes: kynA (CU100_20875, A0A2P7APE8)
  L-tryptophan + O2 = N-formyl-L-kynurenine [RHEA:24536]
